# Amino acid metabolism > biosynthesis > shikimate family > shikimate pathway > 3-dehydroquinate dehydratase and shikimate dehydrogenase

Organism: Pisum sativum
Source: MapMan bin assignment (PLAZA 5.0)

Genes assigned to this bin (2):
- Psat7g110440
- Psat7g246840

Identifier: 4.1.5.1.3
Parent bin: Amino acid metabolism > biosynthesis > shikimate family > shikimate pathway
